# evm.TU.supercontig_21.69 targets (part 1 of 2)

Organism: Carica papaya
Source: PlantRegMap
Method: promoter motif matches that lie in conserved elements or pass the FunTFBS conservation filter

Targets with a functional binding site (FunTFBS) (357):
evm.TU.supercontig_52.149 evm.TU.supercontig_104.59 evm.TU.supercontig_179.52 evm.TU.supercontig_81.133 evm.TU.supercontig_21.241 evm.TU.supercontig_26.142 evm.TU.supercontig_211.21 evm.TU.supercontig_770.1 evm.TU.supercontig_59.122 evm.TU.supercontig_55.43 evm.TU.supercontig_13.3 evm.TU.supercontig_132.49 evm.TU.supercontig_29.97 evm.TU.supercontig_97.34 evm.TU.supercontig_137.31 evm.TU.supercontig_5.153 evm.TU.supercontig_84.83 evm.TU.supercontig_71.68 evm.TU.supercontig_2.30 evm.TU.supercontig_65.107 evm.TU.supercontig_676.1 evm.TU.supercontig_1017.1 evm.TU.supercontig_150.36 evm.TU.supercontig_8.118 evm.TU.supercontig_25.112
evm.TU.supercontig_14.74 evm.TU.supercontig_7.55 evm.TU.supercontig_530.3 evm.TU.supercontig_37.15 evm.TU.supercontig_21.126 evm.TU.supercontig_23.66 evm.TU.supercontig_26.5 evm.TU.supercontig_119.29 evm.TU.supercontig_5.113 evm.TU.supercontig_102.1 evm.TU.supercontig_182.5 evm.TU.supercontig_909.1 evm.TU.supercontig_3.359 evm.TU.supercontig_58.79 evm.TU.supercontig_55.158 evm.TU.supercontig_30.136 evm.TU.supercontig_1.24 evm.TU.supercontig_62.11 evm.TU.supercontig_9.286 evm.TU.supercontig_53.114 evm.TU.supercontig_21.135 evm.TU.supercontig_85.16 evm.TU.supercontig_810.4 evm.TU.supercontig_18.179 evm.TU.supercontig_194.18
evm.TU.supercontig_64.153 evm.TU.supercontig_170.44 evm.TU.supercontig_877.1 evm.TU.supercontig_28.133 evm.TU.supercontig_1.413 evm.TU.supercontig_184.10 evm.TU.supercontig_110.30 evm.TU.supercontig_80.126 evm.TU.supercontig_164.2 evm.TU.supercontig_6.227 evm.TU.supercontig_43.37 evm.TU.supercontig_195.41 evm.TU.supercontig_59.6 evm.TU.supercontig_3.121 evm.TU.supercontig_20.116 evm.TU.supercontig_1082.3 evm.TU.supercontig_130.12 evm.TU.supercontig_1718.3 evm.TU.supercontig_170.22 evm.TU.supercontig_1761.2 evm.TU.supercontig_13.285 evm.TU.supercontig_2259.1 evm.TU.supercontig_18.64 evm.TU.supercontig_22.24 evm.TU.supercontig_157.19
evm.TU.supercontig_49.28 evm.TU.supercontig_199.13 evm.TU.supercontig_81.106 evm.TU.supercontig_49.123 evm.TU.supercontig_92.70 evm.TU.supercontig_26.150 evm.TU.supercontig_112.7 evm.TU.supercontig_107.66 evm.TU.supercontig_28.83 evm.TU.supercontig_48.59 evm.TU.supercontig_73.77 gevm.TU.contig_26951.4 evm.TU.supercontig_19.8 gevm.TU.contig_27935.3 evm.TU.supercontig_45.61 evm.TU.supercontig_84.89 evm.TU.supercontig_19.116 evm.TU.supercontig_16.23 evm.TU.supercontig_157.38 evm.TU.supercontig_5.319 evm.TU.supercontig_151.7 evm.TU.supercontig_98.36 evm.TU.supercontig_59.91 evm.TU.supercontig_92.95 evm.TU.supercontig_280.2
evm.TU.supercontig_6.28 evm.TU.supercontig_62.142 evm.TU.supercontig_130.82 evm.TU.supercontig_37.39 evm.TU.supercontig_92.97 evm.TU.supercontig_27.157 evm.TU.supercontig_59.74 evm.TU.supercontig_37.141 gevm.TU.contig_24415.6 evm.TU.supercontig_58.75 evm.TU.supercontig_18.157 evm.TU.supercontig_108.21 evm.TU.supercontig_2144.1 evm.TU.supercontig_216.4 evm.TU.supercontig_440.1 evm.TU.supercontig_122.15 evm.TU.supercontig_46.96 evm.TU.supercontig_112.44 evm.TU.supercontig_131.32 evm.TU.supercontig_18.8 evm.TU.supercontig_64.154 evm.TU.supercontig_55.84 evm.TU.supercontig_878.1 evm.TU.supercontig_97.99 evm.TU.supercontig_107.63
evm.TU.supercontig_98.27 evm.TU.supercontig_170.49 evm.TU.supercontig_19.238 evm.TU.supercontig_13.61 evm.TU.supercontig_96.51 evm.TU.supercontig_78.83 evm.TU.supercontig_23.80 evm.TU.supercontig_36.107 evm.TU.supercontig_2554.1 evm.TU.supercontig_1.408 evm.TU.supercontig_22.54 evm.TU.supercontig_91.32 evm.TU.supercontig_48.60 evm.TU.supercontig_132.69 evm.TU.supercontig_39.7 evm.TU.supercontig_28.25 evm.TU.supercontig_8.195 evm.TU.supercontig_221.8 evm.TU.supercontig_91.33 evm.TU.supercontig_79.53 evm.TU.supercontig_142.56 evm.TU.supercontig_43.40 evm.TU.supercontig_8.267 evm.TU.supercontig_7.63 evm.TU.contig_26338
evm.TU.supercontig_3.238 evm.TU.supercontig_2.376 evm.TU.supercontig_46.116 evm.TU.supercontig_264.18 evm.TU.supercontig_14.18 evm.TU.supercontig_228.19 gevm.TU.contig_24748.6 evm.TU.supercontig_195.40 evm.TU.supercontig_135.6 evm.TU.supercontig_50.102 evm.TU.supercontig_82.4 evm.TU.supercontig_5.108 evm.TU.supercontig_888.1 evm.TU.supercontig_3.211 evm.TU.supercontig_224.4 evm.TU.supercontig_66.89 evm.TU.supercontig_49.34 evm.TU.supercontig_190.9 evm.TU.supercontig_180.27 evm.TU.supercontig_84.58 evm.TU.supercontig_104.7 evm.TU.supercontig_17.213 evm.TU.supercontig_1.388 evm.TU.supercontig_21.57 evm.TU.supercontig_1673.2
gevm.TU.contig_28217.2 evm.TU.supercontig_17.210 evm.TU.supercontig_353.5 evm.TU.supercontig_3.349 gevm.TU.contig_24654.1 evm.TU.supercontig_72.29 evm.TU.supercontig_596.1 evm.TU.supercontig_3.37 evm.TU.supercontig_3.229 evm.TU.supercontig_152.70 evm.TU.supercontig_162.15 evm.TU.supercontig_49.87 evm.TU.supercontig_1455.1 evm.TU.supercontig_1.197 evm.TU.supercontig_20.125 evm.TU.supercontig_105.2 evm.TU.supercontig_2.298 evm.TU.supercontig_122.11 evm.TU.supercontig_20.128 evm.TU.supercontig_760.2 evm.TU.supercontig_170.29 evm.TU.supercontig_16.72 evm.TU.supercontig_197.17 evm.TU.supercontig_19.124 evm.TU.supercontig_119.7
evm.TU.supercontig_131.66 evm.TU.supercontig_3.214 evm.TU.supercontig_11.23 evm.TU.supercontig_173.12 evm.TU.supercontig_18.119 evm.TU.supercontig_14.171 evm.TU.supercontig_62.17 evm.TU.supercontig_18.63 evm.TU.supercontig_1196.1 evm.TU.supercontig_183.28 evm.TU.supercontig_1476.1 evm.TU.supercontig_23.155 evm.TU.supercontig_20.57 evm.TU.supercontig_104.113 evm.TU.supercontig_25.174 evm.TU.supercontig_160.4 evm.TU.supercontig_75.60 evm.TU.supercontig_48.183 evm.TU.supercontig_32.156 evm.TU.supercontig_488.2 evm.TU.supercontig_1515.2 evm.TU.supercontig_81.103 evm.TU.supercontig_1267.2 evm.TU.supercontig_54.84 evm.TU.supercontig_1.357
evm.TU.supercontig_50.151 evm.TU.supercontig_28.163 evm.TU.supercontig_6.76 evm.TU.supercontig_5.112 gevm.TU.contig_28186.3 evm.TU.supercontig_1.313 evm.TU.supercontig_211.8 evm.TU.supercontig_208.5 evm.TU.supercontig_47.67 evm.TU.supercontig_26.54 evm.TU.supercontig_13.68 gevm.TU.contig_24415.9 evm.TU.supercontig_41.10 evm.TU.supercontig_10.241 evm.TU.supercontig_1598.1 evm.TU.supercontig_56.1 evm.TU.supercontig_9.31 evm.TU.supercontig_127.5 evm.TU.supercontig_114.43 evm.TU.supercontig_138.38 evm.TU.supercontig_7.75 evm.TU.supercontig_4.183 evm.TU.supercontig_1.2 evm.TU.supercontig_9.96 evm.TU.supercontig_667.1
evm.TU.supercontig_9.241 evm.TU.supercontig_4.32 evm.TU.supercontig_3.2 evm.TU.supercontig_124.11 evm.TU.supercontig_277.10 evm.TU.supercontig_73.28 evm.TU.supercontig_898.2 evm.TU.supercontig_23.97 evm.TU.supercontig_20.5 evm.TU.supercontig_66.49 evm.TU.supercontig_42.187 evm.TU.supercontig_892.1 evm.TU.supercontig_110.5 evm.TU.supercontig_16.3 evm.TU.supercontig_85.45 evm.TU.supercontig_1200.2 evm.TU.supercontig_65.20 evm.TU.supercontig_103.55 evm.TU.supercontig_519.4 evm.TU.supercontig_39.95 evm.TU.supercontig_5.51 evm.TU.supercontig_48.207 evm.TU.supercontig_116.17 evm.TU.supercontig_375.5 evm.TU.supercontig_14.156
evm.TU.supercontig_29.114 evm.TU.supercontig_142.54 evm.TU.supercontig_26.74 evm.TU.supercontig_21.107 evm.TU.supercontig_52.160 evm.TU.supercontig_6.145 evm.TU.supercontig_132.12 evm.TU.contig_29644 evm.TU.supercontig_6.339 evm.TU.supercontig_117.14 evm.TU.supercontig_42.23 evm.TU.supercontig_37.120 evm.TU.supercontig_252.17 evm.TU.supercontig_12.270 evm.TU.supercontig_1921.2 evm.TU.supercontig_106.100 evm.TU.supercontig_6.313 evm.TU.supercontig_23.98 evm.TU.supercontig_26.99 gevm.TU.contig_28481.2 evm.TU.supercontig_104.79 evm.TU.supercontig_163.22 evm.TU.supercontig_487.6 evm.TU.supercontig_66.99 evm.TU.supercontig_58.51
evm.TU.supercontig_277.16 evm.TU.supercontig_5.176 evm.TU.supercontig_163.1 evm.TU.supercontig_7.109 evm.TU.supercontig_56.78 evm.TU.supercontig_95.44 evm.TU.supercontig_33.59 evm.TU.supercontig_55.88 evm.TU.supercontig_75.12 evm.TU.supercontig_277.7 evm.TU.supercontig_82.5 evm.TU.supercontig_49.27 evm.TU.supercontig_13.221 evm.TU.supercontig_86.51 evm.TU.supercontig_49.127 evm.TU.supercontig_125.8 evm.TU.supercontig_12.62 evm.TU.supercontig_44.11 evm.TU.supercontig_130.36 evm.TU.supercontig_2124.1 evm.TU.supercontig_200.2 evm.TU.supercontig_55.1 evm.TU.supercontig_157.44 evm.TU.supercontig_28.22 evm.TU.supercontig_8.112
evm.TU.supercontig_3.153 evm.TU.supercontig_55.42 evm.TU.supercontig_179.53 evm.TU.supercontig_28.13 evm.TU.supercontig_60.70 evm.TU.supercontig_35.15 evm.TU.supercontig_9.253 evm.TU.supercontig_75.122 evm.TU.supercontig_23.99 evm.TU.supercontig_78.49 evm.TU.supercontig_29.29 evm.TU.supercontig_4.64 evm.TU.supercontig_3.430 evm.TU.supercontig_2112.2 evm.TU.supercontig_21.64 evm.TU.supercontig_104.85 evm.TU.supercontig_7.132 evm.TU.supercontig_65.156 evm.TU.supercontig_170.21 evm.TU.supercontig_101.33 evm.TU.supercontig_7.183 evm.TU.supercontig_1340.1 evm.TU.supercontig_53.27 evm.TU.supercontig_117.71 evm.TU.supercontig_16.174
evm.TU.supercontig_327.4 evm.TU.supercontig_50.141 evm.TU.supercontig_42.182 gevm.TU.contig_26718.1 evm.TU.supercontig_5.317 evm.TU.supercontig_152.26 evm.TU.contig_29422

Targets with a motif in a conserved element (923):
evm.TU.contig_29749, evm.TU.supercontig_0.123, evm.TU.supercontig_0.64, evm.TU.supercontig_0.65, evm.TU.supercontig_1.115, evm.TU.supercontig_1.126, evm.TU.supercontig_1.151, evm.TU.supercontig_1.172, evm.TU.supercontig_1.180, evm.TU.supercontig_1.184, evm.TU.supercontig_1.186, evm.TU.supercontig_1.190, evm.TU.supercontig_1.191, evm.TU.supercontig_1.194, evm.TU.supercontig_1.205, evm.TU.supercontig_1.259, evm.TU.supercontig_1.279, evm.TU.supercontig_1.29, evm.TU.supercontig_1.303, evm.TU.supercontig_1.336, evm.TU.supercontig_1.355, evm.TU.supercontig_1.381, evm.TU.supercontig_1.407, evm.TU.supercontig_1.44, evm.TU.supercontig_1.8,
evm.TU.supercontig_1.87, evm.TU.supercontig_1.96, evm.TU.supercontig_10.119, evm.TU.supercontig_10.49, evm.TU.supercontig_10.61, evm.TU.supercontig_10.77, evm.TU.supercontig_101.13, evm.TU.supercontig_101.4, evm.TU.supercontig_1018.1, evm.TU.supercontig_103.100, evm.TU.supercontig_103.33, evm.TU.supercontig_103.46, evm.TU.supercontig_103.5, evm.TU.supercontig_103.70, evm.TU.supercontig_103.73, evm.TU.supercontig_103.96, evm.TU.supercontig_104.100, evm.TU.supercontig_104.44, evm.TU.supercontig_104.45, evm.TU.supercontig_104.63, evm.TU.supercontig_106.118, evm.TU.supercontig_106.24, evm.TU.supercontig_106.31, evm.TU.supercontig_106.38, evm.TU.supercontig_106.61,
evm.TU.supercontig_106.71, evm.TU.supercontig_106.84, evm.TU.supercontig_1066.1, evm.TU.supercontig_107.1, evm.TU.supercontig_107.106, evm.TU.supercontig_107.112, evm.TU.supercontig_107.44, evm.TU.supercontig_107.52, evm.TU.supercontig_107.53, evm.TU.supercontig_107.59, evm.TU.supercontig_1071.1, evm.TU.supercontig_1079.2, evm.TU.supercontig_108.14, evm.TU.supercontig_108.2, evm.TU.supercontig_108.3, evm.TU.supercontig_108.60, evm.TU.supercontig_108.74, evm.TU.supercontig_109.32, evm.TU.supercontig_109.41, evm.TU.supercontig_109.43, evm.TU.supercontig_1095.2, evm.TU.supercontig_11.124, evm.TU.supercontig_11.127, evm.TU.supercontig_11.60, evm.TU.supercontig_11.69,
evm.TU.supercontig_110.2, evm.TU.supercontig_110.6, evm.TU.supercontig_1111.3, evm.TU.supercontig_1117.1, evm.TU.supercontig_112.28, evm.TU.supercontig_112.41, evm.TU.supercontig_112.52, evm.TU.supercontig_112.62, evm.TU.supercontig_112.71, evm.TU.supercontig_113.64, evm.TU.supercontig_113.8, evm.TU.supercontig_114.11, evm.TU.supercontig_114.15, evm.TU.supercontig_114.30, evm.TU.supercontig_114.51, evm.TU.supercontig_1142.1, evm.TU.supercontig_115.60, evm.TU.supercontig_115.68, evm.TU.supercontig_116.90, evm.TU.supercontig_1160.1, evm.TU.supercontig_117.50, evm.TU.supercontig_117.67, evm.TU.supercontig_117.75, evm.TU.supercontig_117.78, evm.TU.supercontig_117.91,
evm.TU.supercontig_118.34, evm.TU.supercontig_118.40, evm.TU.supercontig_118.44, evm.TU.supercontig_118.6, evm.TU.supercontig_1180.1, evm.TU.supercontig_119.49, evm.TU.supercontig_119.54, evm.TU.supercontig_119.66, evm.TU.supercontig_119.91, evm.TU.supercontig_1197.2, evm.TU.supercontig_12.176, evm.TU.supercontig_12.216, evm.TU.supercontig_12.257, evm.TU.supercontig_12.261, evm.TU.supercontig_12.263, evm.TU.supercontig_12.273, evm.TU.supercontig_12.276, evm.TU.supercontig_12.28, evm.TU.supercontig_12.31, evm.TU.supercontig_1205.2, evm.TU.supercontig_122.44, evm.TU.supercontig_122.6, evm.TU.supercontig_123.19, evm.TU.supercontig_123.34, evm.TU.supercontig_124.22,
evm.TU.supercontig_124.48, evm.TU.supercontig_125.14, evm.TU.supercontig_125.39, evm.TU.supercontig_125.54, evm.TU.supercontig_125.58, evm.TU.supercontig_127.42, evm.TU.supercontig_128.50, evm.TU.supercontig_1288.1, evm.TU.supercontig_1288.2, evm.TU.supercontig_129.11, evm.TU.supercontig_129.13, evm.TU.supercontig_129.32, evm.TU.supercontig_129.45, evm.TU.supercontig_129.72, evm.TU.supercontig_13.107, evm.TU.supercontig_13.114, evm.TU.supercontig_13.125, evm.TU.supercontig_13.174, evm.TU.supercontig_13.179, evm.TU.supercontig_13.210, evm.TU.supercontig_13.211, evm.TU.supercontig_13.214, evm.TU.supercontig_13.217, evm.TU.supercontig_13.26, evm.TU.supercontig_13.277,
evm.TU.supercontig_13.283, evm.TU.supercontig_13.298, evm.TU.supercontig_13.93, evm.TU.supercontig_130.1, evm.TU.supercontig_130.41, evm.TU.supercontig_130.9, evm.TU.supercontig_131.86, evm.TU.supercontig_132.23, evm.TU.supercontig_132.38, evm.TU.supercontig_1337.1, evm.TU.supercontig_1346.2, evm.TU.supercontig_135.16, evm.TU.supercontig_136.31, evm.TU.supercontig_136.48, evm.TU.supercontig_136.53, evm.TU.supercontig_1360.1, evm.TU.supercontig_137.10, evm.TU.supercontig_138.13, evm.TU.supercontig_138.44, evm.TU.supercontig_1383.1, evm.TU.supercontig_139.17, evm.TU.supercontig_139.8, evm.TU.supercontig_139.80, evm.TU.supercontig_14.109, evm.TU.supercontig_14.120,
evm.TU.supercontig_14.13, evm.TU.supercontig_14.137, evm.TU.supercontig_14.14, evm.TU.supercontig_14.153, evm.TU.supercontig_14.190, evm.TU.supercontig_14.217, evm.TU.supercontig_14.250, evm.TU.supercontig_14.255, evm.TU.supercontig_14.61, evm.TU.supercontig_14.85, evm.TU.supercontig_14.98, evm.TU.supercontig_140.14, evm.TU.supercontig_140.41, evm.TU.supercontig_141.15, evm.TU.supercontig_141.16, evm.TU.supercontig_1414.1, evm.TU.supercontig_142.11, evm.TU.supercontig_142.27, evm.TU.supercontig_142.42, evm.TU.supercontig_142.53, evm.TU.supercontig_142.7, evm.TU.supercontig_1420.1, evm.TU.supercontig_1430.3, evm.TU.supercontig_1431.2, evm.TU.supercontig_144.5,
evm.TU.supercontig_145.14, evm.TU.supercontig_1450.1, evm.TU.supercontig_146.19, evm.TU.supercontig_146.20, evm.TU.supercontig_146.28, evm.TU.supercontig_146.7, evm.TU.supercontig_1467.2, evm.TU.supercontig_1467.3, evm.TU.supercontig_147.28, evm.TU.supercontig_149.7, evm.TU.supercontig_15.20, evm.TU.supercontig_15.31, evm.TU.supercontig_150.16, evm.TU.supercontig_150.53, evm.TU.supercontig_1507.1, evm.TU.supercontig_151.13, evm.TU.supercontig_151.14, evm.TU.supercontig_151.38, evm.TU.supercontig_151.39, evm.TU.supercontig_151.55, evm.TU.supercontig_152.15, evm.TU.supercontig_152.43, evm.TU.supercontig_152.45, evm.TU.supercontig_152.71, evm.TU.supercontig_1539.2,
evm.TU.supercontig_157.25, evm.TU.supercontig_157.28, evm.TU.supercontig_157.35, evm.TU.supercontig_157.50, evm.TU.supercontig_16.121, evm.TU.supercontig_16.197, evm.TU.supercontig_16.60, evm.TU.supercontig_16.61, evm.TU.supercontig_16.86, evm.TU.supercontig_16.88, evm.TU.supercontig_16.97, evm.TU.supercontig_160.2, evm.TU.supercontig_1617.1, evm.TU.supercontig_162.26, evm.TU.supercontig_1626.1, evm.TU.supercontig_163.23, evm.TU.supercontig_164.4, evm.TU.supercontig_165.15, evm.TU.supercontig_165.35, evm.TU.supercontig_165.41, evm.TU.supercontig_1652.3, evm.TU.supercontig_166.2, evm.TU.supercontig_166.24, evm.TU.supercontig_167.9, evm.TU.supercontig_169.42,
evm.TU.supercontig_17.104, evm.TU.supercontig_17.119, evm.TU.supercontig_17.124, evm.TU.supercontig_17.132, evm.TU.supercontig_17.192, evm.TU.supercontig_17.32, evm.TU.supercontig_17.34, evm.TU.supercontig_17.5, evm.TU.supercontig_17.76, evm.TU.supercontig_170.14, evm.TU.supercontig_170.42, evm.TU.supercontig_170.58, evm.TU.supercontig_170.6, evm.TU.supercontig_171.31, evm.TU.supercontig_1718.2, evm.TU.supercontig_173.17, evm.TU.supercontig_173.45, evm.TU.supercontig_173.6, evm.TU.supercontig_174.10, evm.TU.supercontig_175.29, evm.TU.supercontig_176.30, evm.TU.supercontig_178.9, evm.TU.supercontig_179.18, evm.TU.supercontig_179.42, evm.TU.supercontig_179.49,
evm.TU.supercontig_18.116, evm.TU.supercontig_18.147, evm.TU.supercontig_18.154, evm.TU.supercontig_18.16, evm.TU.supercontig_18.165, evm.TU.supercontig_18.167, evm.TU.supercontig_18.176, evm.TU.supercontig_18.244, evm.TU.supercontig_18.34, evm.TU.supercontig_18.56, evm.TU.supercontig_18.62, evm.TU.supercontig_180.30, evm.TU.supercontig_180.31, evm.TU.supercontig_1802.1, evm.TU.supercontig_1815.1, evm.TU.supercontig_182.4, evm.TU.supercontig_183.4, evm.TU.supercontig_184.28, evm.TU.supercontig_184.33, evm.TU.supercontig_188.24, evm.TU.supercontig_19.123, evm.TU.supercontig_19.132, evm.TU.supercontig_19.136, evm.TU.supercontig_19.167, evm.TU.supercontig_19.170
